beta-Lactam resistance - Methylomonas paludis
KEGG pathway mpad01501
Organism: Methylomonas paludis (Prokaryotes > Bacteria > other Gammaproteobacteria > Methylomonas)
Projected from a reference pathway through KEGG orthologs, so not all of it need apply to this organism.
Class: Human Diseases > Drug resistance: antimicrobial

The beta-lactam antibiotics are the most widely used group of antibiotics, which exert their effect by interfering with the structural crosslinking of peptidoglycans in bacterial cell walls. Over the past decades, a rapid increase in the number of beta-lactam-resistant clinical isolates is observed. Bacterial resistance to beta-lactam antibiotics can be achieved by any of the following strategies: producing inactivating enzymes called beta-lactamases, altering the beta-lactam targets of penicillin-binding proteins (PBPs), reducing transport of beta-lactams into the periplasmic space via changes in porins, and using the mechanisms for exclusion of beta-lactams by way of efflux pumps. Resistance may result from intrinsic properties of organisms, through gene mutations, and through plasmid- and transposon-specified genes.

## Interactions and regulation (reference wiring, genes placed by orthology)
- beta-Lactam antibiotics inhibits KEF85_00260 [mrcA], mrdA, KEF85_00575 [ftsI] and the complex of KEF85_03200 [acrB] group (KEF85_03200 [acrB], KEF85_04820 [acrB], KEF85_05355 [acrB], KEF85_05825 [acrB], KEF85_06435 [acrB], KEF85_08030 [acrB], KEF85_12075 [acrB]) + KEF85_04815 [acrA] group (KEF85_04815 [acrA], KEF85_05350 [acrA], KEF85_05820 [acrA], KEF85_06440 [acrA], KEF85_08035 [acrA], KEF85_12080 [acrA]) + KEF85_02810 [tolC] group (KEF85_02810 [tolC], KEF85_04810 [tolC], KEF85_14345 [tolC], KEF85_01705 [oprM], KEF85_05360 [oprM], KEF85_06430 [oprM], KEF85_11350 [oprM]).
- beta-Lactam antibiotics indirectly activates KEF85_00010 [ampG].
- KEF85_00010 [ampG] indirectly activates nagZ.

## Genes
- KEF85_00010: MFS transporter [K08218]
- nagZ (KEF85_11105): beta-N-acetylhexosaminidase [K01207; EC 3.2.1.52]
- KEF85_04815: efflux RND transporter periplasmic adaptor subunit [K03585]
- KEF85_05350: efflux RND transporter periplasmic adaptor subunit [K03585]
- KEF85_05820: efflux RND transporter periplasmic adaptor subunit [K03585]
- KEF85_06440: efflux RND transporter periplasmic adaptor subunit [K03585]
- KEF85_08035: efflux RND transporter periplasmic adaptor subunit [K03585]
- KEF85_12080: efflux RND transporter periplasmic adaptor subunit [K03585]
- KEF85_03200: multidrug efflux RND transporter permease subunit [K18138]
- KEF85_04820: efflux RND transporter permease subunit [K18138]
- KEF85_05355: efflux RND transporter permease subunit [K18138]
- KEF85_05825: efflux RND transporter permease subunit [K18138]
- KEF85_06435: efflux RND transporter permease subunit [K18138]
- KEF85_08030: efflux RND transporter permease subunit [K18138]
- KEF85_12075: efflux RND transporter permease subunit [K18138]
- KEF85_01705: efflux transporter outer membrane subunit [K18139]
- KEF85_05360: TolC family protein [K18139]
- KEF85_06430: efflux transporter outer membrane subunit [K18139]
- KEF85_11350: efflux transporter outer membrane subunit [K18139]
- KEF85_02810: TolC family outer membrane protein [K12340]
- KEF85_04810: TolC family protein [K12340]
- KEF85_14345: TolC family protein [K12340]
- KEF85_00260: penicillin-binding protein 1A [K05366; EC 2.4.99.28, 3.4.16.4]
- mrdA (KEF85_02970): penicillin-binding protein 2 [K05515; EC 3.4.16.4]
- KEF85_00575: penicillin-binding protein 2 [K03587; EC 3.4.16.4]
